EMBL GEMs Ornithinimicrobium pekingense DSM 21552: Methylglyoxal Metabolism
Organism: Ornithinimicrobium pekingense DSM 21552
4 reactions and 4 genes.
The model file names no subsystems; reactions are grouped by the subsystem or pathway that their identifiers have in BiGG, VMH, KEGG or MetaCyc, so a group may be only a fragment of its pathway.

reaction | equation | compartment | EC | gene rule | PMID
MGSA: Methylglyoxal synthase | Dihydroxyacetone phosphate -> Methylglyoxal + Phosphate | cytosol | 4.2.3.3 | WP_022921725.1 (can also be spontaneous) | -
ALR2: Aldose reductase (methylglyoxal) | H+ + Methylglyoxal + NADPH -> Acetol + NADP+ | cytosol | 1.1.1.- | WP_022919977.1 or WP_022922736.1 | -
LGTHL: Lactoylglutathione lyase | Reduced glutathione + Methylglyoxal -> (R)-S-Lactoylglutathione | cytosol | 4.4.1.5 | - | -
GLYOX: Hydroxyacylglutathione hydrolase | H2O + (R)-S-Lactoylglutathione -> Reduced glutathione + H+ + D-Lactate | cytosol | 3.1.2.6 | WP_022923084.1 | -

Genes: WP_022919977.1, WP_022922736.1, WP_022923084.1, WP_022921725.1